Organism: Halomonas daqiaonensis. Proteins placed by automatic annotation (unreviewed entries).

Sub-pathway: phenylpyruvate from prephenate
Step 1 of 1: prephenate dehydratase (EC 4.2.1.51); chorismate mutase (EC 5.4.99.5). Genes: SAMN04488129_101269 (A0A1H7G3M5)
  prephenate + H(+) = 3-phenylpyruvate + CO2 + H2O [RHEA:21648]
  chorismate = prephenate [RHEA:13897]

Pathway: L-phenylalanine biosynthesis (amino-acid biosynthesis) in Halomonas daqiaonensis.
